AGORA2 Acaricomes phytoseiuli DSM 14247, a genome-scale metabolic model of Acaricomes phytoseiuli DSM 14247: subsystems with one or two reactions

1. 3-Hydroxypropionyl-CoA hydro-lyase
   3-hydroxypropanoyl-CoA(4-) ⇌ H2O + acryloyl-CoA(4-)  (cytosol)
   Genes: C501_RS0101105 or C501_RS0108145 or C501_RS0107725 or C501_RS0107815 or C501_RS0108105
Subsystem: Carbon fixation pathways in prokaryotes

1. 4-Nitrophenyl phosphate phosphohydrolase, EC 3.1.3.1, 3.1.3.2, 3.1.3.41
   4-nitrophenyl phosphate(2-) + H2O → H+ + phosphate + 4-Hydroxynitrobenzene, p-Nitrophenol  (cytosol)
   Genes: C501_RS12155
2. Acylamide aminohydrolase, EC 3.5.1.4
   Benzamide + H2O → benzoate + Ammonium  (cytosol)
   Genes: C501_RS0109450
Subsystem: Aminobenzoate degradation

1. L-arabinitol:NADP oxidoreductase, EC 1.1.1.21
   L-arabinitol + NADP+ ⇌ L-arabinose + H+ + NADPH  (cytosol)
   Genes: C501_RS0110895 or C501_RS0104755
2. UDPglucoseNAD+ oxidoreductase, EC 1.1.1.22
   H2O + 2 NAD+ + UDPglucose ⇌ 3 H+ + 2 NADH + UDP-D-glucuronate  (cytosol)
Subsystem: Pentose and glucuronate interconversions

1. biotin-carboxyl-carrier-protein:carbon-dioxide ligase (ADP-forming)
   Holocarboxylase (biotin covalent bound to Lys residue of apoC) + ATP + Bicarbonate → ADP + Carboxybiotin-carboxyl-carrier protein + H+ + phosphate  (cytosol)
   Genes: C501_RS0100445 and unknown gene and C501_RS0100445 and unknown gene
Subsystem: Biotin metabolism

1. Formate Dehydrogenase, EC 1.2.1.2
   Formate + NAD+ → CO2 + NADH  (cytosol)
   Genes: C501_RS0104020 or C501_RS0104025
2. Glyoxylate Oxidase
   glyoxylate + H2O + NAD+ → 2 H+ + NADH + oxalate(2-)  (cytosol)
   Genes: C501_RS0103505 or C501_RS0106860
Subsystem: Glyoxylate and dicarboxylate metabolism

1. glutamyl-tRNA reductase, EC 1.2.1.70
   L-Glutamyl-tRNA(Glu) + H+ + NADPH → L-Glutamate 1-semialdehyde + NADP+ + tRNA (Glu)  (cytosol)
   Genes: C501_RS0104565
2. Glutamyl-tRNA synthetase, EC 6.1.1.17
   ATP + L-glutamate + tRNA (Glu) → AMP + L-Glutamyl-tRNA(Glu) + Diphosphate  (cytosol)
   Genes: C501_RS0106045
Subsystem: tRNA Charging

1. GTP Cyclohydrolase I, EC 3.5.4.16
   GTP + H2O → 7,8-dihydroneopterin 3-triphosphate(4-) + Formate + H+  (cytosol)
   Genes: C501_RS0103625
Subsystem: Tetrahydrobiopterin metabolism

1. Carboxylic Acid Dissociation, EC 4.2.1.1
   CO2 + H2O ⇌ H+ + Bicarbonate  (cytosol)
   Genes: C501_RS0107055
Subsystem: Miscellaneous

1. inositol 2 dehydrogenase, EC 1.1.1.18
   myo-inositol + NAD+ → 2-Inosose + H+ + NADH  (cytosol)
   Genes: C501_RS0106550
2. Myo-inositol-1-phosphate isomerase, EC 5.5.1.4
   1D-myo-inositol 1-phosphate(2-) ⇌ D-Glucose 6-phosphate  (cytosol)
   Genes: C501_RS0100790
Subsystem: Inositol phosphate metabolism

1. Inorganic Diphosphatase, EC 3.6.1.1
   H2O + Diphosphate → H+ + 2 phosphate  (cytosol)
   Genes: C501_RS0103595
Subsystem: Oxidative phosphorylation

1. RE1944, EC 2.3.1.65
   ATP + Lipoate ⇌ lipoyl-AMP(1-) + Diphosphate  (cytosol)
   Genes: C501_RS0103550 or C501_RS0102510
Subsystem: Lipoate metabolism

1. Peptide-methionine thioredoxin-disulfide S-oxidoreductase
   H2O + Peptide-L-methionine + Oxidized thioredoxin ⇌ Peptide-L-methionine (R)-S-oxide + Reduced thioredoxin  (cytosol)
   Genes: C501_RS0108180
Subsystem: Others

1. Thioredoxin reductase (EC 1.8.1.9)
   H+ + NADPH + Oxidized thioredoxin ⇌ NADP+ + Reduced thioredoxin  (cytosol)
   Genes: C501_RS0107385 or C501_RS0101095
Subsystem: Sulfur metabolism

1. Xanthosine-5-Phosphate:Ammonia Ligase (AMP-Forming), EC 6.3.4.1
   ATP + Ammonium + Xanthosine 5-phosphate → AMP + GMP + 2 H+ + Diphosphate  (cytosol)
Subsystem: Bile acid synthesis